L-proline degradation into L-glutamate in Streptomyces griseoloalbus

Class: Amino-acid degradation. Proteins placed by automatic annotation (unreviewed entries).

Sub-pathway: L-glutamate from L-proline
Step 1 of 2: proline dehydrogenase (EC 1.5.5.2). Genes: FHS32_004163 (A0A7W8FAM5)
  L-proline + a quinone = (S)-1-pyrroline-5-carboxylate + a quinol + H(+) [RHEA:23784]
Step 2 of 2: L-glutamate gamma-semialdehyde dehydrogenase (EC 1.2.1.88). Genes: FHS32_004165 (A0A7W8BPW8)
  L-glutamate 5-semialdehyde + NAD(+) + H2O = L-glutamate + NADH + 2 H(+) [RHEA:30235]
